Glycogen biosynthesis in Thalassarche chlororhynchos

Class: Glycan biosynthesis. Proteins placed by automatic annotation (unreviewed entries).

Member: UTP--glucose-1-phosphate uridylyltransferase (EC 2.7.7.9). Genes: Ugp2 (THACHL_R04602, A0A7L3IX64)
  alpha-D-glucose 1-phosphate + UTP + H(+) = UDP-alpha-D-glucose + diphosphate [RHEA:19889]
